2-deoxy-D-ribose 1-phosphate degradation in Effusibacillus lacus

Class: Carbohydrate degradation. Proteins placed by automatic annotation (unreviewed entries).

Sub-pathway: D-glyceraldehyde 3-phosphate and acetaldehyde from 2-deoxy-alpha-D-ribose 1-phosphate
Step 2 of 2: deoxyribose-phosphate aldolase (EC 4.1.2.4). Genes: deoC (EFBL_3237, A0A292YKA8)
  2-deoxy-D-ribose 5-phosphate = D-glyceraldehyde 3-phosphate + acetaldehyde [RHEA:12821]
